Chorismate biosynthesis in Epibacterium ulvae

Class: Metabolic intermediate biosynthesis. Proteins placed by automatic annotation (unreviewed entries).

Sub-pathway: chorismate from D-erythrose 4-phosphate and phosphoenolpyruvate
Step 1 of 7: 3-deoxy-7-phosphoheptulonate synthase (EC 2.5.1.54). Genes: SAMN04488118_11923 (A0A1G5RIH8)
  D-erythrose 4-phosphate + phosphoenolpyruvate + H2O = 7-phospho-2-dehydro-3-deoxy-D-arabino-heptonate + phosphate [RHEA:14717]
Step 2 of 7: 3-dehydroquinate synthase (EC 4.2.3.4). Genes: aroB (SAMN04488118_103308, A0A1G5Q9I4)
  7-phospho-2-dehydro-3-deoxy-D-arabino-heptonate = 3-dehydroquinate + phosphate [RHEA:21968]
Step 3 of 7: 3-dehydroquinate dehydratase (EC 4.2.1.10). Genes: aroQ (SAMN04488118_103172, A0A1G5Q9G6)
  3-dehydroquinate = 3-dehydroshikimate + H2O [RHEA:21096]
Step 4 of 7: shikimate dehydrogenase (NADP(+)) (EC 1.1.1.25). Genes: aroE (SAMN04488118_11454, A0A1G5REJ2)
  shikimate + NADP(+) = 3-dehydroshikimate + NADPH + H(+) [RHEA:17737]
Step 5 of 7: shikimate kinase (EC 2.7.1.71). Genes: aroK (SAMN04488118_103309, A0A1G5QA57)
  shikimate + ATP = 3-phosphoshikimate + ADP + H(+) [RHEA:13121]
Step 6 of 7: 3-phosphoshikimate 1-carboxyvinyltransferase (EC 2.5.1.19). Genes: aroA (SAMN04488118_10779, A0A1G5R0G1)
  3-phosphoshikimate + phosphoenolpyruvate = 5-O-(1-carboxyvinyl)-3-phosphoshikimate + phosphate [RHEA:21256]
Step 7 of 7: chorismate synthase (EC 4.2.3.5). Genes: aroC (SAMN04488118_10643, A0A1G5QUT4)
  5-O-(1-carboxyvinyl)-3-phosphoshikimate = chorismate + phosphate [RHEA:21020]
